# Amino acid metabolism > degradation > methionine

Organism: Miscanthus sinensis
Source: MapMan bin assignment (PLAZA 5.0)

Amino acid metabolism > degradation > methionine > methionine gamma-lyase (2):
Misin01G176200 Misin02G180300

Identifier: 4.2.9
Parent bin: Amino acid metabolism > degradation
Child terms with annotated genes: Amino acid metabolism > degradation > methionine > methionine gamma-lyase (2)
